Gut microbiome atlas model msp_1839: Vitamin B6 metabolism
Organism: unclassified Muribaculaceae (metagenomic species pangenome msp_1839)
6 reactions.
The model file names no subsystems; reactions are grouped by the subsystem or pathway that their identifiers have in BiGG, VMH, KEGG or MetaCyc, so a group may be only a fragment of its pathway.

- ATP + Pyridoxal => ADP + Pyridoxal phosphate in the cytosol. ATP:pyridoxal 5'-phosphotransferase (EC 2.7.1.35), no gene assigned.
- NAD + 4-Phosphoerythronate <=> NADH + H+ + 2-Oxo-3-hydroxy-4-phosphobutanoate in the cytosol. 4-phospho-D-erythronate:NAD+ 2-oxidoreductase (EC 1.1.1.290), no gene assigned.
- 2-Oxoglutarate + 4-(Phosphonooxy)-threonine <=> L-Glutamate + 2-Oxo-3-hydroxy-4-phosphobutanoate in the cytosol. O-Phospho-4-hydroxy-L-threonine:2-oxoglutarate aminotransferase (EC 2.6.1.52), no gene assigned.
- NAD + 4-(Phosphonooxy)-threonine <=> NADH + H+ + 2-Amino-3-oxo-4-phosphonooxybutyrate in the cytosol. NAD-dependent threonine 4-phosphate dehydrogenase (EC 1.1.1.262), no gene assigned.
- H+ + 2-Amino-3-oxo-4-phosphonooxybutyrate => CO2 + 3-Amino-2-oxopropyl phosphate in the cytosol. rxn05116, no gene assigned.
- 1-deoxy-D-xylulose5-phosphate + 3-Amino-2-oxopropyl phosphate => 2 H2O + Phosphate + 2 H+ + Pyridoxine phosphate in the cytosol. pyridoxine 5'-phosphate synthase (EC 2.6.99.2), no gene assigned.